A KEGG organism pathway
Organism: Methylophaga nitratireducenticrescens (Prokaryotes > Bacteria > other Gammaproteobacteria > Methylophaga)
Genes are placed on KEGG's reference pathway by orthology. The organism may not use every step.

[Reaction sequence 1 (genes listed for only part of it)]
1) D-Glyceraldehyde 3-phosphate + Pyruvate <=> 1-Deoxy-D-xylulose 5-phosphate. Pyruvate + D-Glyceraldehyde 3-phosphate <=> 1-Deoxy-D-xylulose 5-phosphate + CO2 (R05636, EC 2.2.1.7). Catalysed by 1-deoxy-D-xylulose-5-phosphate synthase: Q7A_1172.
2) 1-Deoxy-D-xylulose 5-phosphate => 2-C-Methyl-D-erythritol 4-phosphate. 2-C-Methyl-D-erythritol 4-phosphate + NADP+ <=> 1-Deoxy-D-xylulose 5-phosphate + NADPH + H+ (R05688, EC 1.1.1.267). Catalysed by 1-deoxy-D-xylulose-5-phosphate reductoisomerase: Q7A_1134.
3) 2-C-Methyl-D-erythritol 4-phosphate => 4-(Cytidine 5'-diphospho)-2-C-methyl-D-erythritol. 2-C-Methyl-D-erythritol 4-phosphate + CTP <=> 4-(Cytidine 5'-diphospho)-2-C-methyl-D-erythritol + Diphosphate (R05633, EC 2.7.7.60). Catalysed by 2-C-methyl-D-erythritol 4-phosphate cytidylyltransferase: Q7A_1524.
4) 4-(Cytidine 5'-diphospho)-2-C-methyl-D-erythritol => 2-Phospho-4-(cytidine 5'-diphospho)-2-C-methyl-D-erythritol. 4-(Cytidine 5'-diphospho)-2-C-methyl-D-erythritol + ATP <=> 2-Phospho-4-(cytidine 5'-diphospho)-2-C-methyl-D-erythritol + ADP (R05634, EC 2.7.1.148). Catalysed by 4-diphosphocytidyl-2-C-methyl-D-erythritol kinase: Q7A_503.
5) 2-Phospho-4-(cytidine 5'-diphospho)-2-C-methyl-D-erythritol => 2-C-Methyl-D-erythritol 2,4-cyclodiphosphate. 2-Phospho-4-(cytidine 5'-diphospho)-2-C-methyl-D-erythritol <=> 2-C-Methyl-D-erythritol 2,4-cyclodiphosphate + CMP (R05637, EC 4.6.1.12). Catalysed by 2-C-methyl-D-erythritol 2,4-cyclodiphosphate synthase: Q7A_1525.
6) 2-C-Methyl-D-erythritol 2,4-cyclodiphosphate => 1-Hydroxy-2-methyl-2-butenyl 4-diphosphate. 2-C-Methyl-D-erythritol 2,4-cyclodiphosphate + 2 Reduced ferredoxin <=> 1-Hydroxy-2-methyl-2-butenyl 4-diphosphate + H2O + 2 Oxidized ferredoxin (R08689, EC 1.17.7.1). Catalysed by (E)-4-hydroxy-3-methylbut-2-enyl-diphosphate synthase: Q7A_03710. Alternatively: 1-Hydroxy-2-methyl-2-butenyl 4-diphosphate + H2O + Oxidized flavodoxin <=> 2-C-Methyl-D-erythritol 2,4-cyclodiphosphate + Reduced flavodoxin (R10859, EC 1.17.7.3). Catalysed by (E)-4-hydroxy-3-methylbut-2-enyl-diphosphate synthase: Q7A_03710.
7) 1-Hydroxy-2-methyl-2-butenyl 4-diphosphate => Isopentenyl diphosphate. 1-Hydroxy-2-methyl-2-butenyl 4-diphosphate + 2 Reduced ferredoxin + 2 H+ <=> Isopentenyl diphosphate + 2 Oxidized ferredoxin + H2O (R05884, EC 1.17.7.4). Catalysed by 4-hydroxy-3-methylbut-2-en-1-yl diphosphate reductase: Q7A_2095.
8) Isopentenyl diphosphate <=> Dimethylallyl diphosphate. Reaction R01123. No gene is listed for this step.

[Reaction sequence 2 (genes listed for only part of it)]
1) Dimethylallyl diphosphate + Isopentenyl diphosphate => Geranyl diphosphate. Dimethylallyl diphosphate + Isopentenyl diphosphate <=> Diphosphate + Geranyl diphosphate (R01658, EC 2.5.1.1). Catalysed by farnesyl diphosphate synthase: Q7A_1173.
2) Geranyl diphosphate + Isopentenyl diphosphate => trans,trans-Farnesyl diphosphate. Geranyl diphosphate + Isopentenyl diphosphate <=> Diphosphate + trans,trans-Farnesyl diphosphate (R02003, EC 2.5.1.10). Catalysed by farnesyl diphosphate synthase: Q7A_1173.
3) trans,trans-Farnesyl diphosphate + Isopentenyl diphosphate => Geranylgeranyl diphosphate. Reaction R02061. No gene is listed for this step.

[Further reactions]
  trans-Anhydromevalonate 5-phosphate => Isopentenyl phosphate. trans-Anhydromevalonate 5-phosphate <=> Isopentenyl phosphate + CO2 (R12895, EC 4.1.1.126). Catalysed by flavin prenyltransferase: Q7A_2348.
  1-Hydroxy-2-methyl-2-butenyl 4-diphosphate => Dimethylallyl diphosphate. Dimethylallyl diphosphate + 2 Oxidized ferredoxin + H2O <=> 1-Hydroxy-2-methyl-2-butenyl 4-diphosphate + 2 Reduced ferredoxin + 2 H+ (R08210, EC 1.17.7.4). Catalysed by 4-hydroxy-3-methylbut-2-en-1-yl diphosphate reductase: Q7A_2095.
  trans,trans-Farnesyl diphosphate => di-trans,poly-cis-Undecaprenyl diphosphate. trans,trans-Farnesyl diphosphate + 8 Isopentenyl diphosphate <=> di-trans,poly-cis-Undecaprenyl diphosphate + 8 Diphosphate (R06447, EC 2.5.1.31). Catalysed by undecaprenyl diphosphate synthase: Q7A_1132.
  trans,trans-Farnesyl diphosphate => all-trans-Octaprenyl diphosphate. trans,trans-Farnesyl diphosphate + 5 Isopentenyl diphosphate <=> all-trans-Octaprenyl diphosphate + 5 Diphosphate (R09248, EC 2.5.1.90). Catalysed by octaprenyl-diphosphate synthase: Q7A_579.
  S-Farnesyl protein => Protein C-terminal S-farnesyl-L-cysteine. S-Farnesyl protein + H2O <=> Protein C-terminal S-farnesyl-L-cysteine + Peptide (R09845, EC 3.4.24.84). Catalysed by STE24 endopeptidase: Q7A_660.

[Compounds on the reference map, across all species]
Pyruvate; Acetyl-CoA; D-Glyceraldehyde 3-phosphate; Isopentenyl diphosphate; Dimethylallyl diphosphate; Acetoacetyl-CoA; Geranyl diphosphate; Geranylgeranyl diphosphate; (S)-3-Hydroxy-3-methylglutaryl-CoA; (R)-Mevalonate; trans,trans-Farnesyl diphosphate; (R)-5-Phosphomevalonate; (2E,6E)-Farnesol; (R)-5-Diphosphomevalonate; all-trans-Hexaprenyl diphosphate; cis-1,4-Polyisoprene; 2-trans,6-trans-Farnesal; all-trans-Nonaprenyl diphosphate; all-trans-Octaprenyl diphosphate; all-trans-Heptaprenyl diphosphate; Protein C-terminal S-farnesyl-L-cysteine; di-trans,poly-cis-Undecaprenyl diphosphate; Protein C-terminal S-farnesyl-L-cysteine methyl ester; Phytyl diphosphate; ditrans,polycis-Polyprenyl diphosphate; Polyprenol; 2-C-Methyl-D-erythritol 4-phosphate; 4-(Cytidine 5'-diphospho)-2-C-methyl-D-erythritol; 2-Phospho-4-(cytidine 5'-diphospho)-2-C-methyl-D-erythritol; 1-Deoxy-D-xylulose 5-phosphate; 2-C-Methyl-D-erythritol 2,4-cyclodiphosphate; 1-Hydroxy-2-methyl-2-butenyl 4-diphosphate; Isoprene; 2-cis,6-trans-Farnesyl diphosphate; all-trans-Decaprenyl diphosphate; trans,octacis-Decaprenyl diphosphate; Farnesylcysteine; 2-cis,6-cis-Farnesyl diphosphate; tritrans,heptacis-Undecaprenyl diphosphate; trans,polycis-Polyprenyl diphosphate; S-Farnesyl protein; trans,trans-Farnesyl phosphate; Isopentenyl phosphate; (R)-Mevalonate 3-phosphate; (R)-Mevalonate 3,5-bisphosphate; trans-Anhydromevalonate 5-phosphate

The pathway described above: Terpenoid backbone biosynthesis - Methylophaga nitratireducenticrescens
KEGG pathway mej00900
Class: Metabolism > Metabolism of terpenoids and polyketides

Terpenoids, also known as isoprenoids, are a large class of natural products consisting of isoprene (C5) units. There are two biosynthetic pathways, the mevalonate pathway and the non-mevalonate pathway or the MEP/DOXP pathway, for the terpenoid building blocks: isopentenyl diphosphate (IPP) and dimethylallyl diphosphate (DMAPP). The action of prenyltransferases then generates higher-order building blocks: geranyl diphosphate (GPP), farsenyl diphosphate (FPP), and geranylgeranyl diphosphate (GGPP), which are the precursors of monoterpenoids (C10), sesquiterpenoids (C15), and diterpenoids (C20), respectively. Condensation of these building blocks gives rise to the precursors of sterols (C30) and carotenoids (C40). The MEP/DOXP pathway is absent in higher animals and fungi, but in green plants the MEP/DOXP and mevalonate pathways co-exist in separate cellular compartments. The MEP/DOXP pathway, operating in the plastids, is responsible for the formation of essential oil monoterpenes and linalyl acetate, some sesquiterpenes, diterpenes, and carotenoids and phytol. The mevalonate pathway, operating in the cytosol, gives rise to triterpenes, sterols, and most sesquiterpenes.

[Related pathways]
  Glycolysis / Gluconeogenesis; Ubiquinone and other terpenoid-quinone biosynthesis; Cysteine and methionine metabolism; Carotenoid biosynthesis
